Protein lipoylation via endogenous pathway in Cohnella fermenti

Class: Protein modification. Proteins placed by automatic annotation (unreviewed entries).

Sub-pathway: protein N(6)-(lipoyl)lysine from octanoyl-[acyl-carrier-protein]
Step 1 of 2: lipoyl(octanoyl) transferase (EC 2.3.1.181). Genes: lipB (E6C55_20420, A0A4V3WEE0)
  octanoyl-[ACP] + L-lysyl-[protein] = N(6)-octanoyl-L-lysyl-[protein] + holo-[ACP] + H(+) [RHEA:17665]
